Protein localization

Organism: Drosophila melanogaster
Source: Reactome R-DME-9609507; GO: intracellular protein localization (GO:0008104)

Inferred computationally, by protein orthology, from the curated human pathway; names of forms and residue numbers follow that pathway's proteins.

References, PMID: 19453276, 21464226, 28765093, 26172624, 28301740, 28787099, 17998403, 17696772, 18174896, 25177298

Sub-pathways:
- Mitochondrial protein import
- Insertion of tail-anchored proteins into the endoplasmic reticulum membrane
- Class I peroxisomal membrane protein import
- Peroxisomal protein import

Members (sub-pathways included) (89): ACOX1, ATPsynC, ATPsynbeta, Abcd1, Abcd3, Acox3, Acox57D-d, Acox57D-p, Agps, Agxt, Aldh-III, Amacr, Ant2, Appl, CG10194, CG1724, CG3107, CG31229, CG32276, CG3589, CG4586, CG4701, CG5823, CG7970, CG8032, CG8814, CG9577, CRAT, CROT, Cat, Coq2, Cyt-b5, Daao1, Daao2, Dci, Dhrs4, Fatp1, Fatp2, Fatp3, Fis1, Gdap1, Gnpat, Hacl, Hao, Hmgcl, Ide, Idh, Mfe2, Mpv17, ND-ASHI, Nos, PMP34, Pex10, Pex11ab, Pex12, Pex13, Pex14, Pex16, Pex19, Pex3, Pex5, Pex7, RpL40, RpS27A, ScpX, Sec61beta, Sec61gamma, Sgt, Syb, Syx1A, Syx5, Taz, Tim10, Tim17a1, Tim17a2, Tim17b, Tim17b1, Tim17b2, Tim23, Tim9a, Tim9b, Ubi-p5E, Ubi-p63E, Vap33, eff, faf, nSyb, nmd, sesB